Trans-zeatin biosynthesis

Organism: Actinidia chinensis
Source: Plant Reactome R-ACH-1119413; GO: trans-zeatin biosynthetic process (GO:0033466)

Inferred computationally, by protein orthology, from the curated rice pathway; names of forms and residue numbers follow that pathway's proteins.

Part of: Hormone signaling, transport, and metabolism; Regulation of leaf development

Steps (the source gives no order):

Step 1: isopentenyladenosine-5'-monophosphate+H2O->isopentenyladenine+D-ribose-5-phosphate
isopentenyladenosine-5'-monophosphate + H2O -> isopentenyladenine + R5P
Compartment: cytosol
Enzyme or catalyst: Homologues of Putative cytochrome P450 monooxygenase CYP72A5
Where:
  isopentenyladenosine-5'-monophosphate = N(6)-(dimethylallyl)adenosine 5'-monophosphate
  isopentenyladenine = N(6)-dimethylallyladenine
  R5P = D-ribofuranose 5-phosphate(2-)
  Homologues of Putative cytochrome P450 monooxygenase CYP72A5 = any of CEY00_Acc30843, CEY00_Acc05869, CEY00_Acc02242, CEY00_Acc04002

Step 2: trans-zeatin riboside monophosphate->trans-zeatin+D-ribose-5-phosphate
trans-zeatin riboside monophosphate -> trans-zeatin + R5P
Compartment: cytosol
Enzyme or catalyst: Homologues of Putative cytochrome P450 monooxygenase CYP72A5
Where:
  trans-zeatin riboside monophosphate = 9-ribosyl-trans-zeatin 5'-monophosphate

Members (4): CEY00_Acc02242, CEY00_Acc04002, CEY00_Acc05869, CEY00_Acc30843